L-lactaldehyde degradation (anaerobic)

Organism: Escherichia coli Nissle 1917
Source: ECOL316435-WGSCyc 22.0 (computationally predicted pathway/genome database)

Reactions in order:
1. (S)-propane-1,2-diol + NAD+ => L-lactaldehyde + NADH + H+ (EC 1.1.1.77; LACTALDREDUCT-RXN)
   enzyme: Lactaldehyde reductase, encoded by GNBM-2863

Genes (1): GNBM-2863

Identifier: PWY0-1315
Pathway class: Lactaldehyde Degradation
Part of: superpathway of fucose and rhamnose degradation
Linked pathways: L-lactaldehyde -> L-rhamnose degradation I -> fucose degradation
Evidence: computational
